XMP biosynthesis via de novo pathway in Tenacibaculum piscium

Class: Purine metabolism. Proteins placed by automatic annotation (unreviewed entries).

Sub-pathway: XMP from IMP
Step 1 of 1: IMP dehydrogenase (EC 1.1.1.205). Genes: guaB (TNO020_430007, A0A2H1YHQ1)
  IMP + NAD(+) + H2O = XMP + NADH + H(+) [RHEA:11708]
